A KEGG organism pathway
Organism: Sporomusa silvacetica (Prokaryotes > Bacteria > other Bacillota > Sporomusa)
Projected from a reference pathway through KEGG orthologs, so not all of it need apply to this organism.
Only part of this genome's gene assignments is listed here.

[Genes]
  tagO (SPSIL_043720): UDP-GlcNAc:undecaprenyl-phosphate/decaprenyl-phosphate GlcNAc-1-phosphate transferase [K02851; EC 2.7.8.33, 2.7.8.35]

The pathway described above: O-Antigen repeat unit biosynthesis - Sporomusa silvacetica
KEGG pathway ssid00542
Class: Metabolism > Glycan biosynthesis and metabolism
